Valine, leucine and isoleucine degradation in Nocardiopsis chromatogenes YIM 90109
Subsystem of EMBL GEMs Nocardiopsis chromatogenes YIM 90109, a genome-scale metabolic model of Nocardiopsis chromatogenes YIM 90109. It holds 4 reactions and 3 genes.
The model file names no subsystems; reactions are grouped by the subsystem or pathway that their identifiers have in BiGG, VMH, KEGG or MetaCyc, so a group may be only a fragment of its pathway.

reaction | equation | compartment | EC | gene rule | PMID
ECOAH12: 3-hydroxyacyl-CoA dehydratase (3-hydroxyisobutyryl-CoA) (mitochondria) | H2O + 2-Methylprop-2-enoyl-CoA => (S)-3-Hydroxyisobutyryl-CoA | cytosol | 4.2.1.17 | - | -
ECOAH9ir: 2 Methylprop 2 enoyl CoA  2 Methylbut 2 enoyl CoA | H2O + Trans-2-Methylbut-2-enoyl-CoA <=> (S)-3-Hydroxy-2-methylbutyryl-CoA | cytosol | 4.2.1.17 | WP_017625686.1 or WP_026123416.1 | -
HACD9: 3 hydroxyacyl CoA dehydrogenase  2 Methylacetoacetyl CoA | NAD+ + (S)-3-Hydroxy-2-methylbutyryl-CoA <=> H+ + NADH + 2-Methyl-3-acetoacetyl-CoA | cytosol | 1.1.1.35 | - | -
MACCOAT: 2-Methylacetyl-CoA thiolase | CoA + 2-Methyl-3-acetoacetyl-CoA => Acetyl-CoA + Propanoyl-CoA | cytosol | 2.3.1.9 | WP_017626790.1 | -

Genes: WP_017625686.1, WP_026123416.1, WP_017626790.1